L-valine biosynthesis in Pelistega indica

Class: Amino-acid biosynthesis. Proteins placed by automatic annotation (unreviewed entries).

Sub-pathway: L-valine from pyruvate
Step 1 of 4: acetolactate synthase (EC 2.2.1.6). Genes: V757_12715 (V8FRP1), V757_08320 (V8G2Z6), V757_02100 (V8G8D6), V757_02105 (V8G8P2)
  2 pyruvate + H(+) = (2S)-2-acetolactate + CO2 [RHEA:25249]
Step 2 of 4: ketol-acid reductoisomerase (NADP(+)) (EC 1.1.1.86); ketol-acid reductoisomerase [NAD(P)(+)] (EC 1.1.1.383). Genes: ilvC (V757_02095, V8GA15)
  (2R)-2,3-dihydroxy-3-methylbutanoate + NADP(+) = (2S)-2-acetolactate + NADPH + H(+) [RHEA:22068]
  (2R,3R)-2,3-dihydroxy-3-methylpentanoate + NADP(+) = (S)-2-ethyl-2-hydroxy-3-oxobutanoate + NADPH + H(+) [RHEA:13493]
